One subsystem of EMBL GEMs Lutibacter maritimus DSM 24450, a genome-scale metabolic model of Lutibacter maritimus DSM 24450: 9 reactions and 6 genes.
The model file names no subsystems; reactions are grouped by the subsystem or pathway that their identifiers have in BiGG, VMH, KEGG or MetaCyc, so a group may be only a fragment of its pathway.

reaction | equation | compartment | EC | gene rule | PMID
Murein D,D-carboxypeptidase (murein5p3p) (periplasm) | H2O + Two linked disacharide pentapeptide and tripeptide murein units (uncrosslinked, middle of chain) -> D-Alanine + Two linked disacharide tetrapeptide and tripeptide murein units (uncrosslinked, middle of chain) | periplasm | 3.4.16.4 | - | -
Murein polymerizing transglycosylase | 2 Undecaprenyl-diphospho-N-acetylmuramoyl-(N-acetylglucosamine)-L-ala-D-glu-meso-2,6-diaminopimeloyl-D-ala-D-ala [cytosol] -> 2 H+ [cytosol] + 2 Undecaprenyl diphosphate [cytosol] + Two linked disacharide pentapeptide murein units (uncrosslinked, middle of chain) [periplasm] | several | - | WP_090223358.1 or WP_090223360.1 or WP_090223641.1 or WP_090225219.1 or WP_090230334.1 | -
Murein crosslinking transpeptidase 1A:(A2pm->D-ala) (periplasm) | Two linked disacharide pentapeptide murein units (uncrosslinked, middle of chain) -> D-Alanine + Two disacharide linked murein units, pentapeptide crosslinked tetrapeptide (A2pm->D-ala) (middle of chain) | periplasm | - | WP_090225130.1 or WP_090230334.1 | -
Murein D,D-carboxypeptidase (murein5px4p) (periplasm) | H2O + Two disacharide linked murein units, pentapeptide crosslinked tetrapeptide (A2pm->D-ala) (middle of chain) -> D-Alanine + Two disacharide linked murein units, tetrapeptide corsslinked tetrapeptide (A2pm->D-ala) (middle of chain) | periplasm | 3.4.16.4 | - | -
Murein crosslinking transpeptidase 1B:(A2pm->A2pm) (periplasm) | Two linked disacharide pentapeptide murein units (uncrosslinked, middle of chain) -> D-Alanyl-D-alanine + Two disacharide linked murein units, pentapeptide corsslinked tripeptide (A2pm->A2pm) (middle of chain) | periplasm | - | WP_090225130.1 or WP_090230334.1 | -
Murein L,D-carboxypeptidase (murein5px3p) (periplasm) | H2O + Two disacharide linked murein units, pentapeptide corsslinked tripeptide (A2pm->A2pm) (middle of chain) -> D-Alanyl-D-alanine + Two disacharide linked murein units, tripeptide crosslinked tripeptide (A2pm->A2pm) (middle of chain) | periplasm | 3.4.17.13 | - | -
Murein polymerizing transglycosylase 2 (three linked units) | Undecaprenyl-diphospho-N-acetylmuramoyl-(N-acetylglucosamine)-L-ala-D-glu-meso-2,6-diaminopimeloyl-D-ala-D-ala [cytosol] + Two linked disacharide pentapeptide murein units (uncrosslinked, middle of chain) [periplasm] -> H+ [cytosol] + Undecaprenyl diphosphate [cytosol] + Three linked disacharide pentapeptide murein units (uncrosslinked, middle of chain) [periplasm] | several | - | WP_090223358.1 or WP_090223641.1 or WP_090230334.1 | -
Murein crosslinking transpeptidase 1A:(A2pm->D-ala) (periplasm) | Three linked disacharide pentapeptide murein units (uncrosslinked, middle of chain) -> 2 D-Alanine + Three disacharide linked murein units (pentapeptide crosslinked tetrapeptide (A2pm->D-ala) tetrapeptide corsslinked tetrapeptide (A2pm->D-ala)) (middle of chain) | periplasm | - | WP_090225130.1 or WP_090230334.1 | -
Murein D,D-carboxypeptidase (murein5px4px4p) (periplasm) | H2O + Three disacharide linked murein units (pentapeptide crosslinked tetrapeptide (A2pm->D-ala) tetrapeptide corsslinked tetrapeptide (A2pm->D-ala)) (middle of chain) -> D-Alanine + Three disacharide linked murein units (tetrapeptide crosslinked tetrapeptide (A2pm->D-ala) & tetrapeptide corsslinked tetrapeptide (A2pm->D-ala)) (middle of chain) | periplasm | 3.4.16.4 | - | -

Subsystem: Murein Biosynthesis